Mitotic Anaphase

Organism: Xenopus tropicalis
Source: Reactome R-XTR-68882

Inferred computationally, by protein orthology, from the curated human pathway; names of forms and residue numbers follow that pathway's proteins.

Part of: Mitotic Metaphase and Anaphase
Sub-pathways:
- Separation of Sister Chromatids
- Nuclear Envelope (NE) Reassembly

Members (sub-pathways included) (163): XB5905938, ahctf1, anapc1, anapc10, anapc11, anapc15, anapc2, anapc4, anapc5, anapc7, ankle2, aurkb, b9d2, birc5l, bub1, bub1b, bub3, cc2d1b, ccnb1.2, ccnb2, cdc16, cdc20, cdc23, cdc26, cdc27, cdca5, cdca8, cdk1, cenpc, cenpe, cenpf, cenph, cenpi, cenpk, cenpl, cenpm, cenpn, cenpo, cenpp, cenps, cenpt, cenpu, chmp2a, chmp2b, chmp3, chmp4b, chmp4c, chmp6, clasp1, dsn1, dync1i1, dync1i2, dync1li1, dync1li2, dynll1, emd, ercc6l, espl1, incenp, ist1, knl1, kpnb1, lbr, lmna, lmnb1, mad1l1, mad2l1, mapre1, mis12, ndc1, ndc80, nde1, ndel1, nsl1, nudc, nup107, nup133, nup155, nup188, nup205, nup35, nup37, nup43, nup85, nup93, nup98, pafah1b1, pds5a, pds5b, plk1, pmf1, ppp1cc, ppp2ca, ppp2cb, ppp2r1a, ppp2r1b, ppp2r2a, ppp2r5a, ppp2r5b, ppp2r5c, ppp2r5e, psma1, psma2, psma3, psma4, psma5, psma6, psma7, psmb1, psmb2, psmc1, psmc2, psmc3, psmc4, psmc5, psmc6, psmd1, psmd11, psmd12, psmd13, psmd14, psmd2, psmd3, psmd6, psmd7, psmd8, ran, ranbp2, rangap1, rbm39, rcc1, rcc2, rps27, rps27a, sec13, seh1l, sgo2, ska2, smc1a, smc3, spast, spc25, stag2, taok1, tuba1b, tuba1c, tuba4a, tuba5, tubal3, tubb1, tubb2b, tubb3, tubb4a, tubb4b, tubb6, uba52, ubc, vps4a, vrk1, wapl, xpo1, zw10, zwilch